Gut microbiome atlas model msp_0559: Thiamine metabolism
Organism: unclassified Lachnoclostridium (metagenomic species pangenome msp_0559)
10 reactions.
The model file names no subsystems; reactions are grouped by the subsystem or pathway that their identifiers have in BiGG, VMH, KEGG or MetaCyc, so a group may be only a fragment of its pathway.

1. ATP:4-amino-5-hydroxymethyl-2-methylpyrimidine 5-phosphotransferase, EC 2.7.1.49
   ATP + Toxopyrimidine → ADP + 4-Amino-5-phosphomethyl-2-methylpyrimidine  (cytosol)

2. ATP:4-amino-2-methyl-5-phosphomethylpyrimidine phosphotransferase, EC 2.7.4.7
   ATP + 4-Amino-5-phosphomethyl-2-methylpyrimidine ⇌ ADP + 4-Amino-2-methyl-5-diphosphomethylpyrimidine  (cytosol)

3. 2-Methyl-4-amino-5-hydroxymethylpyrimidine-diphosphate:4-methyl-5-, EC 2.5.1.3
   H+ + 4-Methyl-5--2-phosphoethyl-thiazole + 4-Amino-2-methyl-5-diphosphomethylpyrimidine ⇌ PPi + Thiamine phosphate  (cytosol)

4. thiamin phosphatase, extracellular, EC 3.1.3.-, 3.1.3.2
   H2O + Thiamine phosphate → Phosphate + H+ + Thiamin  (cytosol)

5. ATP:thiamin pyrophosphotransferase, EC 2.7.6.2
   ATP + Thiamin → AMP + TPP  (cytosol)

6. Thiamin diphosphate phosphohydrolase, EC 3.6.1.15
   H2O + TPP → Phosphate + H+ + Thiamine phosphate  (cytosol)

7. ATP:thiamine phosphotransferase, EC 2.7.1.89
   ATP + Thiamin → ADP + Thiamine phosphate  (cytosol)

8. ATP:4-methyl-5-(2-hydroxyethyl)-thiazole 2-phosphotransferase, EC 2.7.1.50
   ATP + 4-Methyl-5--2-hydroxyethyl-thiazole → ADP + 4-Methyl-5--2-phosphoethyl-thiazole  (cytosol)

9. 1-Deoxy-D-xylulose-5-phosphate pyruvate-lyase (carboxylating), EC 2.2.1.7
   Pyruvate + H+ + Glyceraldehyde3-phosphate → CO2 + 1-deoxy-D-xylulose5-phosphate  (cytosol)

10. L-cysteine:[ThiI] sulfurtransferase, EC 2.8.1.7
   L-Cysteine + C15811 ⇌ L-Alanine + C15812  (cytosol)